MapMan bin: Protein homeostasis > ubiquitin-proteasome system > ubiquitin-fold protein conjugation > SUMO conjugation (sumoylation) > SUMO activating E1 heterodimer > small component SAE1
Species: Chenopodium quinoa
Database: MapMan bin assignment (PLAZA 5.0)
Identifier: 19.2.2.2.2.1
Parent bin: Protein homeostasis > ubiquitin-proteasome system > ubiquitin-fold protein conjugation > SUMO conjugation (sumoylation) > SUMO activating E1 heterodimer

Genes assigned to this bin (2):
- AUR62020635
- LOC110696292 (SUMO-activating enzyme subunit 1B-1-like)
